Organism: Botrytis tulipae. Proteins placed by automatic annotation (unreviewed entries).

Member: gluconokinase (EC 2.7.1.12). Genes: BTUL_0156g00320 (A0A4Z1EBY2)
  D-gluconate + ATP = 6-phospho-D-gluconate + ADP + H(+) [RHEA:19433]

Pathway: D-gluconate degradation (carbohydrate acid metabolism) in Botrytis tulipae.
